Phenylalanine metabolism in Haemophilus parahaemolyticus (metagenomic species pangenome msp_1801)
Subsystem of Gut microbiome atlas model msp_1801, a genome-scale metabolic model of Haemophilus parahaemolyticus (metagenomic species pangenome msp_1801). It holds 3 reactions.
The model file names no subsystems; reactions are grouped by the subsystem or pathway that their identifiers have in BiGG, VMH, KEGG or MetaCyc, so a group may be only a fragment of its pathway.

1. L-Phenylalanine:2-oxoglutarate aminotransferase, EC 2.6.1.1, 2.6.1.1, 2.6.1.9, 2.6.1.5, 2.6.1.57, 2.6.1.58, 2.6.1.9
   2-Oxoglutarate + L-Phenylalanine <-> L-Glutamate + Phenylpyruvate  (cytosol)

2. (S)-3-hydroxyacyl-CoA:NAD+ oxidoreductase, EC 1.1.1.35
   NADH + H+ + 3-Oxoadipyl-CoA -> NAD + (3S)-3-Hydroxyadipyl-CoA  (cytosol)

3. (3S)-3-hydroxyacyl-CoA hydro-lyase, EC 4.2.1.17
   H2O + 5-Carboxy-2-pentenoyl-CoA -> (3S)-3-Hydroxyadipyl-CoA  (cytosol)